Citrate cycle (TCA cycle) - Spirosoma pollinicola
KEGG pathway spir00020
Organism: Spirosoma pollinicola (Prokaryotes > Bacteria > Bacteroidota > Spirosoma)
Projected from a reference pathway through KEGG orthologs, so not all of it need apply to this organism.
Class: Metabolism > Carbohydrate metabolism

Citrate cycle (TCA cycle, Krebs cycle) (module M00009, complete in this genome)
Step 1: Acetyl-CoA + Oxaloacetate <=> Citrate. Citrate + CoA <=> Acetyl-CoA + H2O + Oxaloacetate (R00351, EC 2.3.3.1). Catalysed by citrate synthase: gltA (CWM47_11760).
Step 2: Citrate <=> Isocitrate. Citrate <=> cis-Aconitate + H2O (R01325, EC 4.2.1.3). Catalysed by aconitate hydratase A / 2-methylisocitrate dehydratase: CWM47_14470. Then: Isocitrate <=> cis-Aconitate + H2O (R01900, EC 4.2.1.3). Catalysed by aconitate hydratase A / 2-methylisocitrate dehydratase: CWM47_14470. Alternatively: Citrate <=> Isocitrate (R01324, EC 4.2.1.3). Catalysed by aconitate hydratase A / 2-methylisocitrate dehydratase: CWM47_14470.
Step 3: Isocitrate => 2-Oxoglutarate. Isocitrate + NADP+ <=> Oxalosuccinate + NADPH + H+ (R01899, EC 1.1.1.42). Catalysed by isocitrate dehydrogenase: CWM47_24000. Then: Oxalosuccinate <=> 2-Oxoglutarate + CO2 (R00268, EC 1.1.1.42). Catalysed by isocitrate dehydrogenase: CWM47_24000. Alternatively: Isocitrate + NADP+ <=> 2-Oxoglutarate + CO2 + NADPH + H+ (R00267, EC 1.1.1.42). Catalysed by isocitrate dehydrogenase: CWM47_24000.
Step 4: 2-Oxoglutarate + Enzyme N6-(lipoyl)lysine => [Dihydrolipoyllysine-residue succinyltransferase] S-succinyldihydrolipoyllysine. 2-Oxoglutarate + Thiamin diphosphate <=> 3-Carboxy-1-hydroxypropyl-ThPP + CO2 (R00621, EC 1.2.4.2). Catalysed by 2-oxoglutarate dehydrogenase E1 component: CWM47_11805. Then: 3-Carboxy-1-hydroxypropyl-ThPP + Enzyme N6-(lipoyl)lysine <=> [Dihydrolipoyllysine-residue succinyltransferase] S-succinyldihydrolipoyllysine + Thiamin diphosphate (R03316, EC 1.2.4.2). Catalysed by 2-oxoglutarate dehydrogenase E1 component: CWM47_11805. Alternatively: 2-Oxoglutarate + Enzyme N6-(lipoyl)lysine <=> [Dihydrolipoyllysine-residue succinyltransferase] S-succinyldihydrolipoyllysine + CO2 (R01700, EC 1.2.4.2). Catalysed by 2-oxoglutarate dehydrogenase E1 component: CWM47_11805.
Step 5: [Dihydrolipoyllysine-residue succinyltransferase] S-succinyldihydrolipoyllysine <=> Succinyl-CoA + Enzyme N6-(dihydrolipoyl)lysine. Succinyl-CoA + Enzyme N6-(dihydrolipoyl)lysine <=> CoA + [Dihydrolipoyllysine-residue succinyltransferase] S-succinyldihydrolipoyllysine (R02570, EC 2.3.1.61). Catalysed by 2-oxoglutarate dehydrogenase E2 component (dihydrolipoamide succinyltransferase): CWM47_07330, CWM47_11800.
Step 6: Enzyme N6-(dihydrolipoyl)lysine <=> Enzyme N6-(lipoyl)lysine. Enzyme N6-(dihydrolipoyl)lysine + NAD+ <=> Enzyme N6-(lipoyl)lysine + NADH + H+ (R07618, EC 1.8.1.4). Catalysed by dihydrolipoyl dehydrogenase: lpdA (CWM47_15635), lpdA (CWM47_27155).
Step 7: Succinyl-CoA <=> Succinate. ATP + Succinate + CoA <=> ADP + Orthophosphate + Succinyl-CoA (R00405, EC 6.2.1.5). Catalysed by succinyl-CoA synthetase alpha subunit: CWM47_06450; succinyl-CoA synthetase beta subunit: CWM47_02150.
Step 8: Succinate <=> Fumarate. Quinone + Succinate <=> Hydroquinone + Fumarate (R02164, EC 1.3.5.1). Catalysed by succinate dehydrogenase flavoprotein subunit: sdhA (CWM47_26090); succinate dehydrogenase iron-sulfur subunit: CWM47_00485, CWM47_26095; succinate dehydrogenase cytochrome b subunit: CWM47_26085.
Step 9: Fumarate <=> (S)-Malate. (S)-Malate <=> Fumarate + H2O (R01082, EC 4.2.1.2). Catalysed by fumarate hydratase, class II: fumC (CWM47_00150).
Step 10: (S)-Malate => Oxaloacetate. (S)-Malate + NAD+ <=> Oxaloacetate + NADH + H+ (R00342, EC 1.1.1.37). Catalysed by malate dehydrogenase: mdh (CWM47_04785). Alternatively: (S)-Malate + Quinone <=> Oxaloacetate + Hydroquinone (R00361, EC 1.1.5.4). Catalysed by malate dehydrogenase (quinone): CWM47_00070.

Pyruvate oxidation, pyruvate => acetyl-CoA (module M00307, complete in this genome)
Step 1: Pyruvate + Thiamin diphosphate => 2-(alpha-Hydroxyethyl)thiamine diphosphate. Pyruvate + Thiamin diphosphate <=> 2-(alpha-Hydroxyethyl)thiamine diphosphate + CO2 (R00014, EC 1.2.4.1). Catalysed by pyruvate dehydrogenase E1 component subunit alpha: pdhA (CWM47_29740); pyruvate dehydrogenase E1 component subunit beta: CWM47_11110.
Step 2: 2-(alpha-Hydroxyethyl)thiamine diphosphate + Enzyme N6-(lipoyl)lysine <=> [Dihydrolipoyllysine-residue acetyltransferase] S-acetyldihydrolipoyllysine + Thiamin diphosphate (R03270, EC 1.2.4.1). Catalysed by pyruvate dehydrogenase E1 component subunit alpha: pdhA; pyruvate dehydrogenase E1 component subunit beta: CWM47_11110.
Step 3: [Dihydrolipoyllysine-residue acetyltransferase] S-acetyldihydrolipoyllysine <=> Acetyl-CoA + Enzyme N6-(dihydrolipoyl)lysine. Acetyl-CoA + Enzyme N6-(dihydrolipoyl)lysine <=> CoA + [Dihydrolipoyllysine-residue acetyltransferase] S-acetyldihydrolipoyllysine (R02569, EC 2.3.1.12). Catalysed by pyruvate dehydrogenase E2 component (dihydrolipoyllysine-residue acetyltransferase): CWM47_12070.
- Alternative to steps 1-3: Pyruvate => Acetyl-CoA. Pyruvate + CoA + NAD+ <=> Acetyl-CoA + CO2 + NADH + H+ (R00209, EC 1.2.1.104). Catalysed by pyruvate dehydrogenase E1 component subunit alpha: pdhA; pyruvate dehydrogenase E1 component subunit beta: CWM47_11110; dihydrolipoyl dehydrogenase: lpdA; pyruvate dehydrogenase E2 component (dihydrolipoyllysine-residue acetyltransferase): CWM47_12070.
Step 4: Enzyme N6-(dihydrolipoyl)lysine <=> Enzyme N6-(lipoyl)lysine. Reaction R07618 (lpdA), as in step 6 of module M00009.

Further reactions
- Pyruvate => Oxaloacetate. ATP + Pyruvate + HCO3- <=> ADP + Orthophosphate + Oxaloacetate (R00344, EC 6.4.1.1). Catalysed by pyruvate carboxylase: CWM47_05020.

Modules complete in this genome
- Citrate cycle, first carbon oxidation, oxaloacetate => 2-oxoglutarate (M00010)
- Citrate cycle, second carbon oxidation, 2-oxoglutarate => oxaloacetate (M00011)
- Citrate cycle (TCA cycle, Krebs cycle) (M00009)
- Pyruvate oxidation, pyruvate => acetyl-CoA (M00307)
